AGORA2 Lachnospiraceae nov ERR1204046: Pyrimidine synthesis
Organism: Lachnospiraceae nov ERR1204046
12 reactions and 20 genes.
Reactions are grouped by the subsystem they have in other AGORA2 strains.

1. Carbamoyl-Phosphate Synthase (Glutamine-Hydrolysing), EC 6.3.5.5
   2 ATP + L-glutamine + H2O + Bicarbonate → 2 ADP + Carbamoyl phosphate + L-glutamate + 2 H+ + phosphate  (cytoplasm)
   Genes: ERR1204046.contigs.RAST.CDS.1071 and (ERR1204046.contigs.RAST.CDS.1070 or ERR1204046.contigs.RAST.CDS.1090)

2. aspartate carbamoyltransferase, EC 2.1.3.2
   L-aspartate + Carbamoyl phosphate → N-Carbamoyl-L-aspartate + H+ + phosphate  (cytoplasm)
   Genes: ERR1204046.contigs.RAST.CDS.1050 or ERR1204046.contigs.RAST.CDS.1049

3. Dihydroorotase, EC 3.5.2.3
   (S)-dihydroorotate + H2O ⇌ N-Carbamoyl-L-aspartate + H+  (cytoplasm)
   Genes: ERR1204046.contigs.RAST.CDS.3083

4. CTP Synthase (Glutamine), EC 6.3.4.2
   ATP + L-glutamine + H2O + UTP → ADP + CTP + L-glutamate + 2 H+ + phosphate  (cytoplasm)
   Genes: ERR1204046.contigs.RAST.CDS.2753

5. dihydoorotic acid dehydrogenase (quinone8), EC 1.3.5.2
   (S)-dihydroorotate + Ubiquinone-8 → Orotate + Ubiquinol-8  (cytoplasm)
   Genes: ERR1204046.contigs.RAST.CDS.3085 and ERR1204046.contigs.RAST.CDS.3084

6. Orotidine-5-phosphate pyrophosphate phosphoribosyltransferase, EC 2.4.2.10
   Orotate + 5-Phospho-alpha-D-ribose 1-diphosphate → Orotidine 5-phosphate + Diphosphate  (cytoplasm)
   Genes: ERR1204046.contigs.RAST.CDS.1441

7. Orotidine-5-Phosphate Decarboxylase, EC 4.1.1.23
   H+ + Orotidine 5-phosphate → CO2 + UMP  (cytoplasm)
   Genes: ERR1204046.contigs.RAST.CDS.1417

8. dihydroorotic acid (menaquinone-8), EC 1.3.5.2
   (S)-dihydroorotate + Menaquinone 8 → Menaquinol 8 + Orotate  (cytoplasm)
   Genes: ERR1204046.contigs.RAST.CDS.3085 and ERR1204046.contigs.RAST.CDS.3084

9. Uridine Kinase (ATP:Uridine), EC 2.7.1.213, 2.7.1.48
   ATP + Uridine → ADP + H+ + UMP  (cytoplasm)
   Genes: ERR1204046.contigs.RAST.CDS.2896 or ERR1204046.contigs.RAST.CDS.1108

10. uridine kinase (GTP:Uridine), EC 2.7.1.48
   GTP + Uridine → GDP + H+ + UMP  (cytoplasm)
   Genes: ERR1204046.contigs.RAST.CDS.1108 or ERR1204046.contigs.RAST.CDS.2896

11. uridine kinase (ITP:Uridine), EC 2.7.1.48
   ITP(3-) + Uridine → H+ + IDP(3-) + UMP  (cytoplasm)
   Genes: ERR1204046.contigs.RAST.CDS.2896 or ERR1204046.contigs.RAST.CDS.1108

12. yUMP synthetase, EC 4.2.1.70
   alpha-D-Ribose 5-phosphate + uracil ⇌ H2O + Pseudouridine 5-phosphate  (cytoplasm)
   Genes: ((ERR1204046.contigs.RAST.CDS.2412 or ERR1204046.contigs.RAST.CDS.3178) and ERR1204046.contigs.RAST.CDS.1304) or (ERR1204046.contigs.RAST.CDS.3314 and unknown genes and (ERR1204046.contigs.RAST.CDS.671 or ERR1204046.contigs.RAST.CDS.3272) and ERR1204046.contigs.RAST.CDS.3311)